NOD-like receptor signaling pathway - Pogona vitticeps (central bearded dragon)
KEGG pathway pvt04621
Organism: Pogona vitticeps (central bearded dragon) (Eukaryotes > Animals > Reptiles > Squamata)
Genes are placed on KEGG's reference pathway by orthology. The organism may not use every step.
Class: Organismal Systems > Immune system

Specific families of pattern recognition receptors are responsible for detecting various pathogens and generating innate immune responses. The intracellular NOD-like receptor (NLR) family contains more than 20 members in mammals and plays a pivotal role in the recognition of intracellular ligands. NOD1 and NOD2, two prototypic NLRs, sense the cytosolic presence of the bacterial peptidoglycan fragments that escaped from endosomal compartments, driving the activation of NF-{kappa}B and MAPK, cytokine production and apoptosis. On the other hand, a different set of NLRs induces caspase-1 activation through the assembly of multiprotein complexes called inflammasomes. The activated of caspase-1 regulates maturation of the pro-inflammatory cytokines IL-1B, IL-18 and drives pyroptosis.

Interactions and regulation (reference wiring, genes placed by orthology):
- SUGT1 activates 110082166 [NOD1].
- 110082166 [NOD1] activates ATG16L1 and RIPK2/110085504 [RIPK2].
- ATG16L1 binds ATG5 and ATG12.
- ATG16L1 activates GABARAPL2 group (GABARAPL2, GABARAP, GABARAPL1, MAP1LC3A, MAP1LC3C, MAP1LC3B, 110071745 [MAP1LC]).
- ATG12 activates GABARAPL2 group.
- ATG5 binds ATG12.
- ATG5 activates GABARAPL2 group.
- RIPK2/110085504 [RIPK2] activates IKBKG.
- IKBKG binds CHUK/IKBKB.
- CHUK/IKBKB phosphorylates NFKBIA/NFKBIB.
- NFKBIA/NFKBIB dissociates from NFKB1/RELA.
- NFKB1/RELA activates IL1B, 110079396 [IL18], IL6, TNF and 110090460 [IL8]/110090469 [IL8].
- RIPK2/110085504 [RIPK2] activates TAB1/TAB2/TAB3 and TRAF3.
- TRAF3 activates IKBKE.
- IKBKE binds TBK1 and TANK.
- IKBKE activates IRF3/IRF7 by phosphorylation.
- IRF3/IRF7 activates 110077377 [IFNA] group (110077377 [IFNA], 110077387 [IFNA], 110077388 [IFNA], 110080479 [IFNA]).
- TAB1/TAB2/TAB3 binds MAP3K7.
- MAP3K7 activates CHUK/IKBKB, MAPK3/MAPK1, MAPK9/MAPK10/MAPK8 and MAPK14 group (MAPK14, MAPK13, 110089644 [P38], 110089645 [P38]) by phosphorylation.
- MAPK3/MAPK1 activates JUN by phosphorylation.
- JUN activates IL1B, 110079396 [IL18], IL6, TNF and 110090460 [IL8]/110090469 [IL8].
- MAPK14 group activates JUN by phosphorylation.
- MAPK9/MAPK10/MAPK8 activates JUN by phosphorylation.
- SHARPIN/RBCK1/RNF31 activates RIPK2/110085504 [RIPK2] by ubiquitination.
- XIAP activates RIPK2/110085504 [RIPK2] by ubiquitination.
- BIRC2 activates RIPK2/110085504 [RIPK2] by ubiquitination.
- 110082398 [TRIP6] activates RIPK2/110085504 [RIPK2].
- CARD9 activates RIPK2/110085504 [RIPK2].
- TRAF2/TRAF5/TRAF6 activates RIPK2/110085504 [RIPK2].
- TNFAIP3 activates RIPK2/110085504 [RIPK2].
- NLRX1 inhibits MAVS.
- MAVS activates TRAF3.
- ATP activates P2RX7.
- PYCARD/110086385 [PYCARD] activates 110084544 [CASP1].
- IRF9 binds STAT1/STAT2.
- Calcium cation activates CASR/GPRC6A.
- CASR/GPRC6A activates PLCB2 group (PLCB2, PLCB3, PLCB4, PLCB1).
- PLCB2 group activates D-myo-Inositol 1,4,5-trisphosphate.
- D-myo-Inositol 1,4,5-trisphosphate activates ITPR1/ITPR2/ITPR3.
- ITPR1/ITPR2/ITPR3 activates Calcium cation.
- RNASEL activates DHX33.
- DHX33 binds MAVS.
- MAVS binds MFN1/MFN2.
- PYCARD/110086385 [PYCARD] binds 110084544 [CASP1].
- TLR4 activates TICAM1 and MYD88.
- TICAM1 activates IRF3/IRF7.
- MYD88 activates IRAK4.
- IRAK4 binds TRAF6.
- IRAK4 activates IKBKG.
- NFKBIA/NFKBIB activates NFKB1/RELA by dissociation.
- TRAF6 binds IKBKG.
- 110077377 [IFNA] group activates IFNAR1/IFNAR2.
- IFNAR1/IFNAR2 activates JAK1 and TYK2.
- JAK1 binds TYK2.
- JAK1 activates STAT1/STAT2.
- NAMPT activates 110070063 [CYBB].
- 110070063 [CYBB] binds CYBA.
- L-Homocysteine activates 110070063 [CYBB].
- RIPK1/RIPK3 activates DNM1L/110089196 [DNM1L].
- SUGT1 binds HSP90AB1/HSP90AA1.
- 110084544 [CASP1] activates IL1B and 110079396 [IL18].
- RHOA/110081153 [RHOA] activates PKN1/PKN2.
- STING1 activates TBK1.
- TBK1 activates IRF3/IRF7 and NFKB1/RELA.
- NFKB1/RELA activates 110077377 [IFNA] group.

Genes:
- RNASEL (110077052): ribonuclease L [K01165]
- CTSB (110070450): cathepsin B isoform X1 [K01363; EC 3.4.22.1]
- 110084544: caspase-1-like [K01370; EC 3.4.22.36]
- BCL2 (110075422): apoptosis regulator Bcl-2 isoform X1 [K02161]
- FADD (110073515): FAS-associated death domain protein [K02373]
- NFKB1 (110085341): nuclear factor NF-kappa-B p105 subunit isoform X1 [K02580]
- NFKBIB (110075686): NF-kappa-B inhibitor beta [K02581]
- RIPK1 (110077096): receptor-interacting serine/threonine-protein kinase 1 isoform X1 [K02861; EC 2.7.11.1]
- TNF (110069889): tumor necrosis factor [K03156]
- TRAF2 (110087462): TNF receptor-associated factor 2 [K03173; EC 2.3.2.27]
- TRAF3 (110078930): TNF receptor-associated factor 3 [K03174]
- TRAF6 (110090250): TNF receptor-associated factor 6 [K03175; EC 2.3.2.27]
- PANX1 (110070778): pannexin-1 [K03443]
- NAMPT (110080948): nicotinamide phosphoribosyltransferase [K03462; EC 2.4.2.12]
- HSP90AB1 (110074659): heat shock protein HSP 90-beta [K04079]
- HSP90AA1 (110078922): heat shock protein HSP 90-alpha [K04079]
- MAPK3 (110081803): mitogen-activated protein kinase 3 [K04371; EC 2.7.11.24]
- MAPK1 (110088651): mitogen-activated protein kinase 1 [K04371; EC 2.7.11.24]
- TAB1 (110088081): TAK1-binding protein 1 [K04403]
- TAB2 (110087432): TAK1-binding protein 2 [K04404]
- MAP3K7 (110074609): mitogen-activated protein kinase kinase kinase 7 isoform X1 [K04427; EC 2.7.11.25]
- MAPK9 (110073473): mitogen-activated protein kinase 9 isoform X1 [K04440; EC 2.7.11.24]
- MAPK10 (110085327): mitogen-activated protein kinase 10 isoform X1 [K04440; EC 2.7.11.24]
- MAPK8 (110087777): mitogen-activated protein kinase 8 isoform X1 [K04440; EC 2.7.11.24]
- MAPK14 (110079793): mitogen-activated protein kinase 14 isoform X1 [K04441; EC 2.7.11.24]
- MAPK13 (110079814): mitogen-activated protein kinase 13 [K04441; EC 2.7.11.24]
- 110089644: mitogen-activated protein kinase 11 [K04441; EC 2.7.11.24]
- 110089645: mitogen-activated protein kinase 12-like isoform X1 [K04441; EC 2.7.11.24]
- JUN (110077124): transcription factor AP-1 [K04448]
- CHUK (110087236): inhibitor of nuclear factor kappa-B kinase subunit alpha [K04467; EC 2.7.11.10]
- RHOA (110076866): transforming protein RhoA [K04513]
- 110081153: transforming protein RhoA-like [K04513]
- IL1B (110072197): interleukin-1 beta [K04519]
- BCL2L1 (110086731): bcl-2-like protein 1 [K04570]
- CASR (110084625): calcium-sensing receptor [K04612]
- GPRC6A (110083622): G protein-coupled receptor family C group 6 member A [K04622]
- IRF9 (110088294): interferon regulatory factor 9 [K04693]
- XIAP (110088616): E3 ubiquitin-protein ligase XIAP isoform X1 [K04725; EC 2.3.2.27]
- MYD88 (110085835): myeloid differentiation primary response protein MyD88 [K04729]
- IRAK4 (110079982): interleukin-1 receptor-associated kinase 4 [K04733; EC 2.7.11.1]
- NFKBIA (110083506): NF-kappa-B inhibitor alpha [K04734]
- RELA (110069799): transcription factor p65 [K04735]
- ITPR1 (110088203): inositol 1,4,5-trisphosphate receptor type 1 isoform X1 [K04958]
- ITPR2 (110081241): inositol 1,4,5-trisphosphate receptor type 2 isoform X1 [K04959]
- ITPR3 (110080162): inositol 1,4,5-trisphosphate receptor type 3 isoform X1 [K04960]
- TRPV2 (110087405): transient receptor potential cation channel subfamily V member 2 [K04971]
- TRPM2 (110075868): transient receptor potential cation channel subfamily M member 2 [K04977; EC 3.6.1.13]
- TRPM7 (110077231): transient receptor potential cation channel subfamily M member 7 [K04982; EC 2.7.11.1]
- IFNAR1 (110080372): interferon receptor 1 [K05130]
- IFNAR2 (110080371): interferon receptor 2 [K05131]
- P2RX7 (110083862): P2X purinoceptor 7 [K05220]
- IL6 (110073207): interleukin-6 [K05405]
- TBK1 (110075119): LOW QUALITY PROTEIN: serine/threonine-protein kinase TBK1 [K05410; EC 2.7.11.10]
- IRF3 (110079174): interferon regulatory factor 3 [K05411]
- 110077377: interferon beta-like [K05414]
- 110077387: interferon alpha-5-like [K05414]
- 110077388: interferon beta-like [K05414]
- 110080479: interferon omega-1-like [K05414]
- 110079396: uncharacterized protein LOC110079396 [K05482]
- TICAM1 (110079314): toll-like receptor adapter molecule 1 [K05842]
- PLCB2 (110080121): 1-phosphatidylinositol 4,5-bisphosphate phosphodiesterase beta-2 isoform X1 [K05858; EC 3.1.4.11]
- PLCB3 (110083359): LOW QUALITY PROTEIN: 1-phosphatidylinositol 4,5-bisphosphate phosphodiesterase beta-3 [K05858; EC 3.1.4.11]
- PLCB4 (110087369): 1-phosphatidylinositol 4,5-bisphosphate phosphodiesterase beta-4 isoform X1 [K05858; EC 3.1.4.11]
- PLCB1 (110087370): 1-phosphatidylinositol 4,5-bisphosphate phosphodiesterase beta-1 isoform X1 [K05858; EC 3.1.4.11]
- VDAC1 (110079398): voltage-dependent anion-selective channel protein 1 isoform X1 [K05862]
- MFN2 (110073212): mitofusin 2 [K06030; EC 3.6.5.-]
- PRKCD (110080620): protein kinase C delta type [K06068; EC 2.7.11.13]
- PKN1 (110082642): serine/threonine-protein kinase N1 isoform X1 [K06071; EC 2.7.11.13]
- YWHAE (110084281): 14-3-3 protein epsilon isoform X1 [K06630]
- IKBKB (110072148): inhibitor of nuclear factor kappa-B kinase subunit beta isoform X1 [K07209; EC 2.7.11.10]
- IKBKG (110089205): inhibitor of nuclear factor kappa-B kinase subunit gamma [K07210]
- IKBKE (110088412): inhibitor of nuclear factor kappa-B kinase subunit epsilon isoform X1 [K07211; EC 2.7.11.10]
- CYBA (110076319): cytochrome b-245, alpha polypeptide [K08009]
- ATG12 (110072048): ubiquitin-like protein ATG12 isoform X1 [K08336]
- ATG5 (110069774): autophagy-related protein 5 [K08339]
- GABARAPL2 (110076328): gamma-aminobutyric acid receptor-associated protein-like 2 [K08341]
- GABARAP (110082372): gamma-aminobutyric acid receptor-associated protein [K08341]
- GABARAPL1 (110090845): gamma-aminobutyric acid receptor-associated protein-like 1 [K08341]
- 110082166: nucleotide-binding oligomerization domain-containing protein 1 [K08727]
- 110085504: receptor-interacting serine/threonine-protein kinase 2-like isoform X1 [K08846; EC 2.7.11.1]
- RIPK2 (110090233): receptor-interacting serine/threonine-protein kinase 2 [K08846; EC 2.7.11.1]
- RIPK3 (110091694): receptor-interacting serine/threonine-protein kinase 3 isoform X1 [K08847; EC 2.7.11.1]
- IRF7 (110074187): interferon regulatory factor 7 [K09447]
- TRAF5 (110079501): TNF receptor-associated factor 5 [K09849]
- 110090460: interleukin-8-like [K10030]
- 110090469: interleukin-8-like [K10030]
- TLR4 (110088887): toll-like receptor 4 isoform X1 [K10160]
- MAP1LC3A (110070623): microtubule-associated proteins 1A/1B light chain 3A [K10435]
- 110071745: microtubule-associated proteins 1A/1B light chain 3C-like isoform X1 [K10435]
- MAP1LC3C (110075872): microtubule-associated proteins 1A/1B light chain 3C [K10435]
- MAP1LC3B (110076309): microtubule-associated proteins 1A/1B light chain 3B [K10435]
- SHARPIN (110084806): sharpin [K10630; EC 2.3.2.31]
- RBCK1 (110090830): ranBP-type and C3HC4-type zinc finger-containing protein 1 isoform X1 [K10630; EC 2.3.2.31]
- JAK1 (110085695): tyrosine-protein kinase JAK1 isoform X1 [K11217; EC 2.7.10.2]
- TYK2 (110081731): non-receptor tyrosine-protein kinase TYK2 isoform X1 [K11219; EC 2.7.10.2]
- STAT1 (110083952): signal transducer and activator of transcription 1-alpha/beta [K11220]
- STAT2 (110074594): signal transducer and activator of transcription 2 isoform X1 [K11221]
- TNFAIP3 (110071261): tumor necrosis factor alpha-induced protein 3 isoform X1 [K11859; EC 3.4.19.12]
- BRCC3 (110084921): lys-63-specific deubiquitinase BRCC36 [K11864; EC 3.4.19.-]
- RNF31 (110087544): E3 ubiquitin-protein ligase RNF31-like [K11974; EC 2.3.2.31]
- MAVS (110085979): mitochondrial antiviral-signaling protein [K12648]
- TANK (110081567): TRAF family member-associated NF-kappa-B activator [K12650]
- NLRX1 (110078572): NLR family member X1 [K12653]
- STING1 (110077447): stimulator of interferon genes protein [K12654]
- 110082398: thyroid receptor-interacting protein 6 [K12792]
- TAB3 (110077675): TAK1-binding protein 3 [K12793]
- CARD9 (110079621): caspase recruitment domain-containing protein 9 [K12794]
- SUGT1 (110084682): suppressor of G2 allele of SKP1 [K12795]
- ERBIN (110073947): erbb2-interacting protein [K12796]
- PYCARD (110086383): apoptosis-associated speck-like protein containing a CARD [K12799]
- 110086385: apoptosis-associated speck-like protein containing a CARD [K12799]
- PSTPIP1 (110087171): proline-serine-threonine phosphatase interacting protein 1 [K12804]
- 110082886: 2'-5'-oligoadenylate synthase 3-like [K14216; EC 2.7.7.84]
- VDAC2 (110080326): voltage-dependent anion-selective channel protein 2 isoform X1 [K15040]
- VDAC3 (110072149): voltage-dependent anion-selective channel protein 3 isoform X1 [K15041]
- BIRC2 (110080243): baculoviral IAP repeat-containing protein 2 [K16060]
- DNM1L (110078265): LOW QUALITY PROTEIN: dynamin-1-like protein [K17065; EC 3.6.5.5]
- 110089196: dynamin-1-like protein isoform X1 [K17065; EC 3.6.5.5]
- DHX33 (110075556): putative ATP-dependent RNA helicase DHX33 [K17820; EC 5.6.2.6]
- ATG16L1 (110075818): autophagy-related protein 16-1 [K17890]
- MCU (110073696): calcium uniporter protein, mitochondrial [K20858]
- NEK7 (110074465): serine/threonine-protein kinase Nek7 [K20876; EC 2.7.11.34]
- 110086772: guanylate-binding protein 1-like [K20899]
- ANTXR1 (110072218): anthrax toxin receptor [K20909]
- TXNIP (110088118): thioredoxin-interacting protein [K20910]
- TP53BP1 (110077304): tumor suppressor p53-binding protein 1 [K20915]
- MFN1 (110081913): mitofusin 1 [K21356; EC 3.6.5.-]
- 110070063: NADPH oxidase 2 [K21421; EC 1.-.-.-]
- PKN2 (110079456): serine/threonine-protein kinase N2 isoform X1 [K23691; EC 2.7.11.13]
